L-alanine degradation via dehydrogenase pathway in Micromonospora taraxaci

Class: Amino-acid degradation. Proteins placed by automatic annotation (unreviewed entries).

Sub-pathway: NH(3) and pyruvate from L-alanine
Step 1 of 1: alanine dehydrogenase (EC 1.4.1.1). Genes: FHU34_114426 (A0A561W5A0)
  L-alanine + NAD(+) + H2O = pyruvate + NH4(+) + NADH + H(+) [RHEA:18405]
